ROS detoxification in Plesiomonas shigelloides GN7
Subsystem of AGORA2 Plesiomonas shigelloides GN7, a genome-scale metabolic model of Plesiomonas shigelloides GN7, version 2.01. It holds 3 reactions and 6 genes.
Reactions are grouped by the subsystem they have in other AGORA2 strains.

reaction | equation | compartment | EC | gene rule | PMID
Superoxide Dismutase | 2 H+ + 2 superoxide => Hydrogen peroxide + O2 | cytoplasm | 1.15.1.1 | Plesiomonas_shigelloides_GN7__.RAST.CDS.2260 or Plesiomonas_shigelloides_GN7__.RAST.CDS.2781 | -
hydrogen peroxide reductase (thioredoxin) | Hydrogen peroxide + Reduced thioredoxin => 2 H2O + Oxidized thioredoxin | cytoplasm | 1.11.1.7 | Plesiomonas_shigelloides_GN7__.RAST.CDS.1220 or Plesiomonas_shigelloides_GN7__.RAST.CDS.3570 | -
Hydrogen-Peroxide:Hydrogen-Peroxide Oxidoreductase Ec:1.11.1.6 | 2 Hydrogen peroxide => 2 H2O + O2 | cytoplasm | 1.11.1.6 | Plesiomonas_shigelloides_GN7__.RAST.CDS.2948 or Plesiomonas_shigelloides_GN7__.RAST.CDS.1985 | -

Genes: Plesiomonas_shigelloides_GN7__.RAST.CDS.2260, Plesiomonas_shigelloides_GN7__.RAST.CDS.2781, Plesiomonas_shigelloides_GN7__.RAST.CDS.1220, Plesiomonas_shigelloides_GN7__.RAST.CDS.3570, Plesiomonas_shigelloides_GN7__.RAST.CDS.2948, Plesiomonas_shigelloides_GN7__.RAST.CDS.1985